Methylglyoxal degradation in Cognatishimia activa

Class: Secondary metabolite metabolism. Proteins placed by automatic annotation (unreviewed entries).

Sub-pathway: (R)-lactate from methylglyoxal
Step 2 of 2: hydroxyacylglutathione hydrolase (EC 3.1.2.6). Genes: gloB (TA5114_02155, A0A0P1IRZ0)
  an S-(2-hydroxyacyl)glutathione + H2O = a 2-hydroxy carboxylate + glutathione + H(+) [RHEA:21864]
